MapMan bin: Protein homeostasis > ubiquitin-proteasome system > ubiquitin-fold protein conjugation > ubiquitin conjugation (ubiquitylation) > ubiquitin-ligase E3 activities > RING-domain E3 ligase activities > E3 ubiquitin ligase (FLY)
Species: Glycine max
Database: MapMan bin assignment (PLAZA 5.0)
Identifier: 19.2.2.1.4.3.8
Parent bin: Protein homeostasis > ubiquitin-proteasome system > ubiquitin-fold protein conjugation > ubiquitin conjugation (ubiquitylation) > ubiquitin-ligase E3 activities > RING-domain E3 ligase activities

Genes assigned to this bin (4):
LOC100780140, LOC100785460, LOC100802452, LOC100817871
